One subsystem of AGORA2 Corynebacterium pseudogenitalium ATCC 33035, a genome-scale metabolic model of Corynebacterium pseudogenitalium ATCC 33035, version 2.01: 15 reactions and 9 genes.

1. 5-deoxyadenosine nuclosidase
   5-Deoxyadenosine + H2O => 5-deoxyribose + Adenine  (cytosol)

2. acetylornithine transaminase, EC 2.6.1.11
   N(2)-acetyl-L-ornithine + 2-Oxoglutarate <=> 2-acetamido-5-oxopentanoate + L-glutamate  (cytosol)
   Genes: HMPREF0305_RS03025
   MetaNetX MNXR30610

3. glutamate 5-kinase, EC 2.7.2.11
   ATP + L-glutamate => ADP + L-Glutamate 5-phosphate  (cytosol)
   Genes: HMPREF0305_RS05850
   MetaNetX MNXR32778

4. Glutamate-5-semialdehyde dehydrogenase, reversible, EC 1.2.1.41
   L-Glutamate 5-phosphate + H+ + NADPH <=> L-Glutamate 5-semialdehyde + NADP+ + phosphate  (cytosol)
   Genes: HMPREF0305_RS05865
   MetaNetX MNXR2454

5. allophanate hydrolase, EC 3.5.1.54
   Allophanate + H2O + 3 H+ => 2 CO2 + 2 Ammonium  (cytosol)
   Genes: unknown gene and HMPREF0305_RS00565
   MetaNetX MNXR81667

6. amidase, EC 3.5.1.4
   4-Guanidinobutanamide + H2O => 4-Guanidinobutanoate + Ammonium  (cytosol)
   Genes: HMPREF0305_RS09950
   MetaNetX MNXR81677

7. amidase, EC 3.5.1.4
   H2O + 2-Phenylacetamide => Ammonium + phenylacetate  (cytosol)
   Genes: HMPREF0305_RS09950
   MetaNetX MNXR81678

8. amidase, EC 3.5.1.4
   Acetamide + H2O => Acetate + Ammonium  (cytosol)
   Genes: HMPREF0305_RS09950
   MetaNetX MNXR81680

9. amidase, EC 3.5.1.4
   Acrylamide + H2O => acrylate + Ammonium  (cytosol)
   Genes: HMPREF0305_RS09950
   MetaNetX MNXR81681

10. methylthioadenosine nucleosidase, EC 3.2.2.16
   5-Methylthioadenosine + H2O => 5-Methylthio-D-ribose + Adenine  (cytosol)
   Genes: HMPREF0305_RS09885 and HMPREF0305_RS09885
   MetaNetX MNXR3638

11. ornithine cyclodeaminase, EC 4.3.1.12
   Ornithine => Ammonium + L-proline  (cytosol)
   Genes: HMPREF0305_RS02995
   MetaNetX MNXR83536

12. L-ProlineNADP+ 5-oxidoreductase, EC 1.5.1.2
   NADP+ + L-proline <=> 1-Pyrroline-5-carboxylate + 2 H+ + NADPH  (cytosol)
   Genes: HMPREF0305_RS02010
   MetaNetX MNXR7299

13. L-ProlineNAD+ 5-Oxidoreductase, EC 1.5.1.2, 1.5.99.8
   NAD+ + L-proline => 1-Pyrroline-5-carboxylate + 2 H+ + NADH  (cytosol)
   Genes: HMPREF0305_RS02010
   Rhea 14108; KEGG R01248; MetaNetX MNXR102303

14. Proline Dehydrogenase, EC 1.5.-.-, 1.5.99.8
   FAD + L-proline => 1-Pyrroline-5-carboxylate + FADH2 + H+  (cytosol)
   Genes: HMPREF0305_RS09900
   KEGG R10507; MetaNetX MNXR103187

15. Proline dehydrogenase (trans-4-Hydroxy-L-proline), EC 1.5.99.8
   trans-4-hydroxy-L-proline + FAD <=> L-1-Pyrroline-3-hydroxy-5-carboxylate + FADH2 + H+  (cytosol)
   Genes: HMPREF0305_RS09900
   MetaNetX MNXR85051

Genes: HMPREF0305_RS03025, HMPREF0305_RS00565, HMPREF0305_RS09950, HMPREF0305_RS05865, HMPREF0305_RS05850, HMPREF0305_RS09885, HMPREF0305_RS02995, HMPREF0305_RS02010, HMPREF0305_RS09900

Subsystem: Arginine and proline metabolism